Carbohydrate-active enzymes of one genome, by CAZy family (locus or protein name [GenBank protein]).
Glycoside Hydrolases (GH) in 41 proteins; GlycosylTransferases (GT) in 27 proteins; Polysaccharide Lyases (PL) in 2 proteins; Carbohydrate Esterases (CE) in 3 proteins; Carbohydrate-Binding Modules (CBM) in 17 proteins

GH1
  SAMEA2150192_01955 (Gmud_2) [VFH70559.1]
  SAMEA2150192_01200 (Lacg1) [VFH68740.1]
  SAMEA2150192_00563 (Bglh_1) [VFH65248.1]
  SAMEA2150192_01195 (LacG) [VFH68725.1]
  SAMEA2150192_00245 (Gmud_1) [VFH63061.1]
  SAMEA2150192_00705 (Bglh_2) (fragment) [VFH66222.1]
GH2+CBM71+CBM71
  SAMEA2150192_00619 (LacZ) [VFH65642.1]
GH13
  SAMEA2150192_01836 (GtfA) [VFH70333.1]
  SAMEA2150192_01386 (AmyS) [VFH69276.1]
  SAMEA2150192_01827 (TreC) [VFH70314.1]
  SAMEA2150192_00305 (DexB) [VFH63482.1]
GH20
  SAMEA2150192_02090 [VFH70754.1]
GH20+GH20
  SAMEA2150192_00041 (Strh_1) [VFH61580.1]
GH23
  SAMEA2150192_01027 (IaP) [VFH68157.1]
  SAMEA2150192_01053 [VFH68285.1]
GH25
  SAMEA2150192_01552 (LytC) [VFH69770.1]
  SAMEA2150192_00944 [VFH67747.1]
GH29
  SAMEA2150192_02095 [VFH70759.1]
GH31
  SAMEA2150192_00278 (YicI) [VFH63287.1]
GH32
  SAMEA2150192_01680 (ScrB) [VFH70031.1]
  SAMEA2150192_01739 (SacA) [VFH70145.1]
GH35
  SAMEA2150192_00043 (BgaC) [VFH61597.1]
GH36
  SAMEA2150192_01840 (AgaN) [VFH70341.1]
GH38
  SAMEA2150192_02092 (MngB) [VFH70756.1]
GH73
  SAMEA2150192_00923 (Lytb_4) [VFH67646.1]
GH77
  SAMEA2150192_02059 (MalM) [VFH70723.1]
GH85+CBM32
  SAMEA2150192_00482 (Strh_2) [VFH64691.1]
GH88
  SAMEA2150192_00287 (UgL) [VFH63356.1]
GH92
  SAMEA2150192_02094 [VFH70758.1]
GH95
  SAMEA2150192_02107 [VFH70771.1]
  SAMEA2150192_01616 [VFH69905.1]
GH98+CBM47+CBM47+CBM47
  SAMEA2150192_02106 [VFH70770.1]
GH101+CBM32
  SAMEA2150192_00322 [VFH63604.1]
GH125
  SAMEA2150192_02093 [VFH70757.1]
GHnc
  SAMEA2150192_00473 [VFH64625.1]
GT1
  SAMEA2150192_00312 (WchJ) (fragment) [VFH63529.1]
  SAMEA2150192_00313 (WchK) (fragment) [VFH63536.1]
GT2
  SAMEA2150192_00059 (fragment) [VFH61723.1]
  SAMEA2150192_00315 (WchL) [VFH63552.1]
  SAMEA2150192_01577 (GtrB) [VFH69829.1]
  SAMEA2150192_00316 (WchM) [VFH63559.1]
  SAMEA2150192_01370 (Hyad_2) [VFH69231.1]
  SAMEA2150192_00128 (KfoC) [VFH62233.1]
  SAMEA2150192_00083 (PgaC) [VFH61913.1]
  SAMEA2150192_00058 (Hyad_1) (fragment) [VFH61715.1]
GT4
  SAMEA2150192_00994 (Msha_2) [VFH67995.1]
  SAMEA2150192_01371 (CotsA) [VFH69234.1]
  SAMEA2150192_00963 (MgtA) [VFH67846.1]
  SAMEA2150192_00964 (CpoA) [VFH67851.1]
  SAMEA2150192_00127 (Msha_1) (fragment) [VFH62226.1]
  SAMEA2150192_00126 (fragment) [VFH62219.1]
GT5
  SAMEA2150192_01161 (GlgA) [VFH68622.1]
GT8
  SAMEA2150192_00391 (fragment) [VFH64064.1]
GT28
  SAMEA2150192_00657 (MurG) [VFH65912.1]
GT35
  SAMEA2150192_02058 (Glgp-2) [VFH70722.1]
GT51
  SAMEA2150192_01945 (Pbp2A) [VFH70539.1]
  SAMEA2150192_00323 (Pbp1A) [VFH63611.1]
  SAMEA2150192_02051 (Pbp1B) [VFH70715.1]
GT119
  SAMEA2150192_00973 (FtsW) [VFH67891.1]
  SAMEA2150192_00768 (RodA) [VFH66666.1]
GT121
  SAMEA2150192_01835 [VFH70331.1]
GTnc
  SAMEA2150192_00317 (WchN) [VFH63566.1]
PL12
  SAMEA2150192_00292 [VFH63385.1]
CE4
  SAMEA2150192_01466 (PgdA) [VFH69513.1]
CE7
  SAMEA2150192_01654 (CaH) [VFH69979.1]
CE9
  SAMEA2150192_01989 (NagA) [VFH70627.1]
CBM34+GH13
  SAMEA2150192_01106 (NplT) [VFH68461.1]
CBM40+GH33
  neuraminidase (Nana_2) [VFH69975.1]
CBM40+GH33+GH33
  SAMEA2150192_01646 (NanB) [VFH69963.1]
CBM41+CBM41+CBM48+GH13
  SAMEA2150192_00248 (Pula_1) [VFH63077.1]
CBM41+CBM48+GH13
  SAMEA2150192_01156 (Pula_2) [VFH68607.1]
CBM47
  SAMEA2150192_00787 (fragment) [VFH66802.1]
  SAMEA2150192_00788 (Ply_1) (fragment) [VFH66809.1]
CBM48+GH13
  SAMEA2150192_01158 (GlgB) [VFH68613.1]
CBM50
  SAMEA2150192_00089 (XlyA) [VFH61957.1]
  SAMEA2150192_01997 [VFH70643.1]
CBM70+PL8
  SAMEA2150192_00280 [VFH63301.1]

The entry described above is Streptococcus pneumoniae 2245STDY5562412.